One subsystem of EMBL GEMs Flavobacterium haoranii DSM 22807, a genome-scale metabolic model of Flavobacterium haoranii DSM 22807: 20 reactions and 7 genes.
The model file names no subsystems; reactions are grouped by the subsystem or pathway that their identifiers have in BiGG, VMH, KEGG or MetaCyc, so a group may be only a fragment of its pathway.

1. 3-methylbutanoic acid transport via diffusion (extracellular to periplasm)
   3-Methylbutanoic acid [extracellular space] <=> 3-Methylbutanoic acid [periplasm]
   Genes: WP_072781696.1 or WP_084656944.1

2. Arsenate transporter (extracellular to periplasm)
   Arsenate [extracellular space] <=> Arsenate [periplasm]
   Genes: WP_072781696.1 or WP_084656944.1

3. Fatty acid (dodecanoate) transport via facilitated irreversible diffusion (extracellular to periplasm)
   Dodecanoate (n-C12:0) [extracellular space] => Dodecanoate (n-C12:0) [periplasm]
   Genes: WP_072783220.1

4. Fe-enterobactin transport via ton system (extracellular)
   Fe-enterobactin [extracellular space] + H+ [periplasm] => H+ [cytosol] + Fe-enterobactin [periplasm]

5. Guanine transport via diffusion (extracellular to periplasm)
   Guanine [extracellular space] <=> Guanine [periplasm]
   Genes: WP_072781696.1 or WP_084656944.1

6. Hexadecanoate transport via facilitated irreversible diffusion (extracellular to periplasm)
   Hexadecanoate (n-C16:0) [extracellular space] => Hexadecanoate (n-C16:0) [periplasm]
   Genes: WP_072783220.1

7. Hexadecenoate transport via facilitated irreversible diffusion (extracellular to periplasm)
   Hexadecenoate (n-C16:1) [extracellular space] => Hexadecenoate (n-C16:1) [periplasm]
   Genes: WP_072783220.1

8. Isobutyrate transport via diffusion (extracellular to periplasm)
   Isobutyrate [extracellular space] <=> Isobutyrate [periplasm]
   Genes: WP_072781696.1 or WP_084656944.1

9. KDO(2)-lipid IV A transport via vector (periplasm to extracellular)
   KDO(2)-lipid IV(A) [periplasm] => KDO(2)-lipid IV(A) [extracellular space]

10. Octadecanoate transport via facilitated irreversible diffusion (extracellular to periplasm)
   Octadecanoate (n-C18:0) [extracellular space] => Octadecanoate (n-C18:0) [periplasm]
   Genes: WP_072783220.1

11. Octadecenoate (n-C18:1) transport via facilitated irreversible diffusion (extracellular to periplasm)
   Octadecenoate (n-C18:1) [extracellular space] => Octadecenoate (n-C18:1) [periplasm]
   Genes: WP_072783220.1

12. Oxalate:Formate antiporter (extracellular to periplasm)
   Oxalate [extracellular space] <=> Oxalate [periplasm]
   Genes: WP_072781696.1 or WP_084656944.1

13. Salmochelin S4 Fe III transport via ton system extracellular
   H+ [periplasm] + Salmochelin-S4-Fe-III [extracellular space] => H+ [cytosol] + Salmochelin-S4-Fe-III [periplasm]

14. Toluene  outer membrane porin transport
   Toluene [extracellular space] <=> Toluene [periplasm]
   Genes: WP_072781696.1 or WP_084656944.1

15. Tetradecanoate transport via facilitated irreversible diffusion (extracellular to periplasm)
   Tetradecanoate (n-C14:0) [extracellular space] => Tetradecanoate (n-C14:0) [periplasm]
   Genes: WP_072783220.1

16. Tetradecenoate transport via facilitated irreversible diffusion (extracellular to periplasm)
   Tetradecenoate (n-C14:1) [extracellular space] => Tetradecenoate (n-C14:1) [periplasm]
   Genes: WP_072783220.1

17. Novobiocin transport via diffusion (extracellular to periplasm)
   Novobiocin [extracellular space] <=> Novobiocin [periplasm]
   Genes: none (spontaneous)

18. Novobiocin transport via TolC system
   H+ [periplasm] + Novobiocin [periplasm] => H+ [cytosol] + Novobiocin [extracellular space]
   Genes: (WP_072782051.1 and WP_072782053.1 and WP_072782832.1) or (WP_072782051.1 and WP_072782832.1 and WP_072785668.1)

19. Rifampin transport via diffusion (extracellular to periplasm)
   Rifampin [extracellular space] <=> Rifampin [periplasm]
   Genes: none (spontaneous)

20. Rifampin transport via TolC system
   H+ [periplasm] + Rifampin [periplasm] => H+ [cytosol] + Rifampin [extracellular space]
   Genes: (WP_072782051.1 and WP_072782053.1 and WP_072782832.1) or (WP_072782051.1 and WP_072782832.1 and WP_072785668.1)

Genes: WP_072781696.1, WP_084656944.1, WP_072783220.1, WP_072782051.1, WP_072782053.1, WP_072782832.1, WP_072785668.1

Subsystem: Transport, Outer Membrane